Photosynthesis > photophosphorylation > photosystem II > photosynthetic acclimation
Marchantia polymorpha, MapMan bin assignment (PLAZA 5.0)

Identifier: 1.1.1.5
Parent bin: Photosynthesis > photophosphorylation > photosystem II
Child terms with annotated genes: Photosynthesis > photophosphorylation > photosystem II > photosynthetic acclimation > regulatory phosphorylation (4); Photosynthesis > photophosphorylation > photosystem II > photosynthetic acclimation > regulatory acetylation (1); Photosynthesis > photophosphorylation > photosystem II > photosynthetic acclimation > non-photochemical quenching (NPQ) (8); Photosynthesis > photophosphorylation > photosystem II > photosynthetic acclimation > thylakoid grana stacking (5); Photosynthesis > photophosphorylation > photosystem II > photosynthetic acclimation > acclimation factor activities (7)

Photosynthesis > photophosphorylation > photosystem II > photosynthetic acclimation > regulatory phosphorylation (4):
Mapoly0045s0082, Mapoly0009s0197, Mapoly0111s0018, Mapoly0071s0101

Photosynthesis > photophosphorylation > photosystem II > photosynthetic acclimation > regulatory acetylation (1):
Mapoly0166s0017

Photosynthesis > photophosphorylation > photosystem II > photosynthetic acclimation > non-photochemical quenching (NPQ) (8):
- Mapoly0007s0090
- Mapoly0115s0028
- Mapoly0010s0206
- Mapoly0028s0084
- Mapoly0066s0016
- Mapoly0111s0023
- Mapoly0013s0199
- Mapoly0096s0016

Photosynthesis > photophosphorylation > photosystem II > photosynthetic acclimation > thylakoid grana stacking (5):
Mapoly0002s0304 Mapoly0091s0069 Mapoly0091s0076 Mapoly0105s0011 Mapoly0107s0029

Photosynthesis > photophosphorylation > photosystem II > photosynthetic acclimation > acclimation factor activities (7):
Mapoly0124s0027 Mapoly0522s0001 Mapoly0019s0052 Mapoly0007s0046 Mapoly0099s0035 Mapoly0006s0145 Mapoly0043s0078
